Organism: Amborella trichopoda
Source: MapMan bin assignment (PLAZA 5.0)

Genes assigned to this bin (1):
- ATR0665G145

MapMan bin: RNA processing > pre-mRNA splicing > U2-type-intron-specific major spliceosome > U4/U6 small nuclear ribonucleoprotein particle (snRNP) > protein factor (PRPF4)
Identifier: 16.2.1.3.2
Parent bin: RNA processing > pre-mRNA splicing > U2-type-intron-specific major spliceosome > U4/U6 small nuclear ribonucleoprotein particle (snRNP)
